Organism: Thiosulfativibrio zosterae. Proteins placed by automatic annotation (unreviewed entries).

Sub-pathway: XMP from xanthine
Step 1 of 1: xanthine phosphoribosyltransferase (EC 2.4.2.22); hypoxanthine phosphoribosyltransferase (EC 2.4.2.8). Genes: gpt (THMIRHAT_16230, A0A6F8PPA8)
  XMP + diphosphate = xanthine + 5-phospho-alpha-D-ribose 1-diphosphate [RHEA:10800]
  GMP + diphosphate = guanine + 5-phospho-alpha-D-ribose 1-diphosphate [RHEA:25424]
  IMP + diphosphate = hypoxanthine + 5-phospho-alpha-D-ribose 1-diphosphate [RHEA:17973]

Pathway: XMP biosynthesis via salvage pathway (purine metabolism) in Thiosulfativibrio zosterae.
